A KEGG organism pathway
Organism: Moniliophthora roreri (Eukaryotes > Fungi > Basidiomycetes > Agaricomycetes)
The steps and any description are KEGG's general ones. This genome's genes are matched to them by orthology.

Reactions
GM2 => GM3. GM2 + H2O <=> GM3 + N-Acetyl-D-galactosamine (R06004, EC 3.2.1.52). Catalysed by hexosaminidase: Moror_12524, Moror_4903.

Other genes on the map
Moror_12731: hypothetical protein [K03372; EC 2.3.1.-]

Name of this pathway: Glycosphingolipid biosynthesis - ganglio series - Moniliophthora roreri
KEGG pathway mrr00604
Class: Metabolism > Glycan biosynthesis and metabolism
